# Aminoacyl-tRNA biosynthesis - Hypericibacter terrae
KEGG pathway htq00970
Organism: Hypericibacter terrae (Prokaryotes > Bacteria > Alphaproteobacteria > Hypericibacter)
Projected from a reference pathway through KEGG orthologs, so not all of it need apply to this organism.
Class: Genetic Information Processing > Translation

Reactions:
* L-Tyrosine => L-Tyrosyl-tRNA(Tyr). ATP + L-Tyrosine + tRNA(Tyr) <=> AMP + Diphosphate + L-Tyrosyl-tRNA(Tyr) (R02918, EC 6.1.1.1). Catalysed by tyrosyl-tRNA synthetase: tyrS (FRZ44_14790).
* L-Alanine => L-Alanyl-tRNA. ATP + L-Alanine + tRNA(Ala) <=> AMP + Diphosphate + L-Alanyl-tRNA (R03038, EC 6.1.1.7). Catalysed by alanyl-tRNA synthetase: alaS (FRZ44_35140).
* L-Arginine => L-Arginyl-tRNA(Arg). ATP + L-Arginine + tRNA(Arg) <=> AMP + Diphosphate + L-Arginyl-tRNA(Arg) (R03646, EC 6.1.1.19). Catalysed by arginyl-tRNA synthetase: argS (FRZ44_26960).
* L-Asparaginyl-tRNA(Asn) => L-Aspartyl-tRNA(Asn). L-Asparaginyl-tRNA(Asn) + L-Glutamate + Orthophosphate + ADP <=> L-Aspartyl-tRNA(Asn) + L-Glutamine + ATP + H2O (R04212, EC 6.3.5.6). Catalysed by aspartyl-tRNA(Asn)/glutamyl-tRNA(Gln) amidotransferase subunit A: gatA (FRZ44_05410), amiE (FRZ44_12580), gatA (FRZ44_16640), gatA (FRZ44_25680), gatA (FRZ44_33980), FRZ44_34100; aspartyl-tRNA(Asn)/glutamyl-tRNA(Gln) amidotransferase subunit B: gatB (FRZ44_16650); aspartyl-tRNA(Asn)/glutamyl-tRNA(Gln) amidotransferase subunit C: gatC (FRZ44_16630).
* L-Cysteine => L-Cysteinyl-tRNA(Cys). ATP + L-Cysteine + tRNA(Cys) <=> AMP + Diphosphate + L-Cysteinyl-tRNA(Cys) (R03650, EC 6.1.1.16). Catalysed by cysteinyl-tRNA synthetase: cysS (FRZ44_37240).
* Glutaminyl-tRNA => L-Glutamyl-tRNA(Gln). Glutaminyl-tRNA + L-Glutamate + Orthophosphate + ADP <=> L-Glutamyl-tRNA(Gln) + L-Glutamine + ATP + H2O (R03905, EC 6.3.5.7). Catalysed by aspartyl-tRNA(Asn)/glutamyl-tRNA(Gln) amidotransferase subunit A: gatA, amiE, FRZ44_34100; aspartyl-tRNA(Asn)/glutamyl-tRNA(Gln) amidotransferase subunit B: gatB; aspartyl-tRNA(Asn)/glutamyl-tRNA(Gln) amidotransferase subunit C: gatC.
* Glycine => Glycyl-tRNA(Gly). ATP + Glycine + tRNA(Gly) <=> AMP + Diphosphate + Glycyl-tRNA(Gly) (R03654, EC 6.1.1.14). Catalysed by glycyl-tRNA synthetase alpha chain: glyQ (FRZ44_13160); glycyl-tRNA synthetase beta chain: glyS (FRZ44_13180).
* L-Histidine => L-Histidyl-tRNA(His). ATP + L-Histidine + tRNA(His) <=> AMP + Diphosphate + L-Histidyl-tRNA(His) (R03655, EC 6.1.1.21). Catalysed by histidyl-tRNA synthetase: hisS (FRZ44_44640).
* L-Isoleucine => L-Isoleucyl-tRNA(Ile). ATP + L-Isoleucine + tRNA(Ile) <=> AMP + Diphosphate + L-Isoleucyl-tRNA(Ile) (R03656, EC 6.1.1.5). Catalysed by isoleucyl-tRNA synthetase: ileS (FRZ44_06910).
* L-Leucine => L-Leucyl-tRNA. ATP + L-Leucine + tRNA(Leu) <=> AMP + Diphosphate + L-Leucyl-tRNA (R03657, EC 6.1.1.4). Catalysed by leucyl-tRNA synthetase: leuS (FRZ44_52170).
* L-Lysine => L-Lysyl-tRNA. ATP + L-Lysine + tRNA(Lys) <=> AMP + Diphosphate + L-Lysyl-tRNA (R03658, EC 6.1.1.6). Catalysed by lysyl-tRNA synthetase, class I: lysS (FRZ44_45350).
* L-Methionine => L-Methionyl-tRNA. ATP + L-Methionine + tRNA(Met) <=> AMP + Diphosphate + L-Methionyl-tRNA (R03659, EC 6.1.1.10). Catalysed by methionyl-tRNA synthetase: metG (FRZ44_25440).
* L-Methionyl-tRNA + 10-Formyltetrahydrofolate <=> Tetrahydrofolate + N-Formylmethionyl-tRNA (R03940, EC 2.1.2.9). Catalysed by methionyl-tRNA formyltransferase: fmt (FRZ44_05070).
* L-Phenylalanine => L-Phenylalanyl-tRNA(Phe). ATP + L-Phenylalanine + tRNA(Phe) <=> AMP + Diphosphate + L-Phenylalanyl-tRNA(Phe) (R03660, EC 6.1.1.20). Catalysed by phenylalanyl-tRNA synthetase alpha chain: pheS (FRZ44_02140); phenylalanyl-tRNA synthetase beta chain: pheT (FRZ44_02150).
* L-Proline => L-Prolyl-tRNA(Pro). ATP + L-Proline + tRNA(Pro) <=> AMP + Diphosphate + L-Prolyl-tRNA(Pro) (R03661, EC 6.1.1.15). Catalysed by prolyl-tRNA synthetase: proS (FRZ44_24440).
* L-Serine => L-Seryl-tRNA(Ser). ATP + L-Serine + tRNA(Ser) <=> AMP + Diphosphate + L-Seryl-tRNA(Ser) (R03662, EC 6.1.1.11). Catalysed by seryl-tRNA synthetase: serS (FRZ44_26870).
* L-Threonine => L-Threonyl-tRNA(Thr). ATP + L-Threonine + tRNA(Thr) <=> AMP + Diphosphate + L-Threonyl-tRNA(Thr) (R03663, EC 6.1.1.3). Catalysed by threonyl-tRNA synthetase: thrS (FRZ44_02060).
* L-Tryptophan => L-Tryptophanyl-tRNA(Trp). ATP + L-Tryptophan + tRNA(Trp) <=> AMP + Diphosphate + L-Tryptophanyl-tRNA(Trp) (R03664, EC 6.1.1.2). Catalysed by tryptophanyl-tRNA synthetase: trpS (FRZ44_53420).
* L-Valine => L-Valyl-tRNA(Val). ATP + L-Valine + tRNA(Val) <=> AMP + Diphosphate + L-Valyl-tRNA(Val) (R03665, EC 6.1.1.9). Catalysed by valyl-tRNA synthetase: valS (FRZ44_27160).
* L-Aspartate => L-Aspartyl-tRNA(Asp). tRNA(Asp) + L-Aspartate + ATP <=> L-Aspartyl-tRNA(Asp) + Diphosphate + AMP (R05577, EC 6.1.1.12). Catalysed by aspartyl-tRNA synthetase: aspS (FRZ44_16100).
* L-Glutamate => L-Glutamyl-tRNA(Glu). tRNA(Glu) + L-Glutamate + ATP <=> L-Glutamyl-tRNA(Glu) + Diphosphate + AMP (R05578, EC 6.1.1.17). Catalysed by glutamyl-tRNA synthetase: gltX2 (FRZ44_24660), gltX1 (FRZ44_37250).
* L-Serine => L-Seryl-tRNA(Sec). ATP + L-Serine + tRNA(Sec) <=> AMP + Diphosphate + L-Seryl-tRNA(Sec) (R08218, EC 6.1.1.11). Catalysed by seryl-tRNA synthetase: serS.

Other genes on the map:
* FRZ44_t00570: tRNA-Ala [K14218]
* FRZ44_t00020: tRNA-Ala [K14218]
* FRZ44_t00320: tRNA-Ala [K14218]
* FRZ44_t00520: tRNA-Ala [K14218]
* FRZ44_t00010: tRNA-Arg [K14219]
* FRZ44_t00060: tRNA-Arg [K14219]
* FRZ44_t00220: tRNA-Arg [K14219]
* FRZ44_t00560: tRNA-Arg [K14219]
* FRZ44_t00230: tRNA-Asn [K14220]
* FRZ44_t00270: tRNA-Asp [K14221]
* FRZ44_t00300: tRNA-Cys [K14222]
* FRZ44_t00100: tRNA-Gln [K14223]
* FRZ44_t00400: tRNA-Gln [K14223]
* FRZ44_t00200: tRNA-Glu [K14224]
* FRZ44_t00470: tRNA-Glu [K14224]
* FRZ44_t00070: tRNA-Gly [K14225]
* FRZ44_t00580: tRNA-Gly [K14225]
* FRZ44_t00360: tRNA-Gly [K14225]
* FRZ44_t00240: tRNA-His [K14226]
* FRZ44_t00330: tRNA-Ile [K14227]
* FRZ44_t00530: tRNA-Ile [K14227]
* FRZ44_t00250: tRNA-Leu [K14228]
* FRZ44_t00340: tRNA-Leu [K14228]
* FRZ44_t00030: tRNA-Leu [K14228]
* FRZ44_t00140: tRNA-Lys [K14229]
* FRZ44_t00290: tRNA-Lys [K14229]
* FRZ44_t00310: tRNA-Met [K14230]
* FRZ44_t00120: tRNA-Met [K14230]
* FRZ44_t00170: tRNA-Met [K14230]
* FRZ44_t00510: tRNA-Met [K14230]
* FRZ44_t00440: tRNA-Phe [K14231]
* FRZ44_t00190: tRNA-Pro [K14232]
* FRZ44_t00160: tRNA-Pro [K14232]
* FRZ44_t00210: tRNA-Pro [K14232]
* FRZ44_t00280: tRNA-Ser [K14233]
* FRZ44_t00180: tRNA-Ser [K14233]
* FRZ44_t00050: tRNA-Ser [K14233]
* FRZ44_t00550: tRNA-Ser [K14233]
* FRZ44_t00380: tRNA-Thr [K14234]
* FRZ44_t00590: tRNA-Thr [K14234]
* FRZ44_t00450: tRNA-Thr [K14234]
* FRZ44_t00350: tRNA-Trp [K14235]
* FRZ44_t00370: tRNA-Tyr [K14236]
* FRZ44_t00260: tRNA-Val [K14237]
* FRZ44_t00430: tRNA-Val [K14237]
* FRZ44_t00480: tRNA-Val [K14237]
